EMBL GEMs Mycobacterium kyorinense E861: Nucleotide Salvage Pathway
Organism: Mycobacterium kyorinense E861
76 reactions and 51 genes.
The model file names no subsystems; reactions are grouped by the subsystem or pathway that their identifiers have in BiGG, VMH, KEGG or MetaCyc, so a group may be only a fragment of its pathway.

reaction | equation | compartment | EC | gene rule | PMID
Adenosine deaminase | Adenosine + H+ + H2O => Inosine + Ammonium | cytosol | 3.5.4.4 | WP_065014989.1 | -
Inosine hydrolase | H2O + Inosine => Hypoxanthine + D-Ribose | cytosol | 3.2.2.8 | WP_065015037.1 | -
Hypoxanthine dehydrogenase | H2O + Hypoxanthine + NAD+ => H+ + NADH + Xanthine | cytosol | 1.17.1.4 | WP_065015501.1 | -
Purine-nucleoside phosphorylase (Xanthosine) | Phosphate + Xanthosine <=> Alpha-D-Ribose 1-phosphate + Xanthine | cytosol | 2.4.2.1 | WP_082969448.1 | -
Purine-nucleoside phosphorylase (Adenosine) | Adenosine + Phosphate <=> Adenine + Alpha-D-Ribose 1-phosphate | cytosol | 2.4.2.1 | WP_082969448.1 | -
Adenine deaminase | Adenine + H+ + H2O => Hypoxanthine + Ammonium | cytosol | 3.5.4.2 | WP_065015857.1 | -
Hypoxanthine phosphoribosyltransferase (Hypoxanthine) | Hypoxanthine + 5-Phospho-alpha-D-ribose 1-diphosphate => IMP + Diphosphate | cytosol | 2.4.2.8 | WP_065015126.1 | -
Purine-nucleoside phosphorylase (Inosine) | Inosine + Phosphate <=> Hypoxanthine + Alpha-D-Ribose 1-phosphate | cytosol | 2.4.2.15 | WP_082969448.1 | -
Purine-nucleoside phosphorylase (Deoxyinosine) | Deoxyinosine + Phosphate <=> 2-Deoxy-D-ribose 1-phosphate + Hypoxanthine | cytosol | 2.4.2.4 | WP_082969448.1 | -
Purine-nucleoside phosphorylase (Deoxyadenosine) | Deoxyadenosine + Phosphate <=> 2-Deoxy-D-ribose 1-phosphate + Adenine | cytosol | 2.4.2.1 | WP_082969448.1 | -
Purine-nucleoside phosphorylase (Deoxyguanosine) | Deoxyguanosine + Phosphate <=> 2-Deoxy-D-ribose 1-phosphate + Guanine | cytosol | 2.4.2.4 | WP_082969448.1 | -
Thymidine phosphorylase | Phosphate + Thymidine <=> 2-Deoxy-D-ribose 1-phosphate + Thymine | cytosol | 2.4.2.4 | WP_065014990.1 | -
Purine-nucleoside phosphorylase (Guanosine) | Guanosine + Phosphate <=> Guanine + Alpha-D-Ribose 1-phosphate | cytosol | 2.4.2.15 | WP_082969448.1 | -
Pyrimidine-nucleoside phosphorylase (uracil) | Phosphate + Uridine <=> Alpha-D-Ribose 1-phosphate + Uracil | cytosol | 2.4.2.3 | - | -
Uracil phosphoribosyltransferase | 5-Phospho-alpha-D-ribose 1-diphosphate + Uracil => Diphosphate + UMP | cytosol | 2.4.2.9 | WP_065014009.1 or WP_065014979.1 | -
UMP kinase | ATP + UMP <=> ADP + UDP | cytosol | 2.7.4.4 | WP_065013088.1 or WP_082969534.1 | -
Adenine phosphoribosyltransferase | Adenine + 5-Phospho-alpha-D-ribose 1-diphosphate => AMP + Diphosphate | cytosol | 2.4.2.8 | WP_065014080.1 | -
Xanthine dehydrogenase | H2O + NAD+ + Xanthine => H+ + NADH + Urate | cytosol | 1.17.1.4 | WP_065013103.1 or WP_065015501.1 | -
Adenylate kinase | AMP + ATP <=> 2 ADP | cytosol | 2.7.4.3 | WP_065015716.1 | -
Adentylate kinase (GTP) | AMP + GTP <=> ADP + GDP | cytosol | 2.7.4.4 | WP_065015716.1 | -
Adenylate cyclase | ATP => CAMP + Diphosphate | cytosol | 4.6.1.1 | WP_065013148.1 or WP_065013171.1 or WP_065013210.1 or WP_065014175.1 or WP_065016168.1 or WP_065016714.1 or (WP_065014665.1 and WP_065015682.1) | -
3',5'-cyclic-nucleotide phosphodiesterase | CAMP + H2O => AMP + H+ | cytosol | 3.1.4.53 | - | -
Adenosine kinase | Adenosine + ATP => ADP + AMP + H+ | cytosol | 2.7.1.74 | WP_065015937.1 | -
Ap4A synthetase | 2 ATP + H+ => P1,P4-Bis(5'-adenosyl) tetraphosphate + Diphosphate | cytosol | 2.7.7 | WP_065013167.1 | -
Ap4A hydrolase | P1,P4-Bis(5'-adenosyl) tetraphosphate + H2O => 2 ADP + 2 H+ | cytosol | 3.6.1.41 | WP_065015288.1 | -
ATP amine hydrolysis (spontaneous) | ATP + H+ + H2O => ITP + Ammonium | cytosol | 3.5.4.18 | none (spontaneous) | -
Adentylate kinase (ITP) | AMP + ITP <=> ADP + IDP | cytosol | - | WP_065015716.1 | -
Nucleoside-triphosphatase (ITP) | H2O + ITP => H+ + IDP + Phosphate | cytosol | 3.6.1.5 | WP_065016660.1 | -
Nucleoside triphosphate pyrophosphorylase (itp) | H2O + ITP => H+ + IMP + Diphosphate | cytosol | 3.6.1.8 | WP_065016155.1 | -
Cytidine deaminase | Cytidine + H+ + H2O => Ammonium + Uridine | cytosol | 3.5.4.5 | WP_065014991.1 | -
Cytidylate kinase (CMP) | ATP + CMP <=> ADP + CDP | cytosol | 2.7.4.25 | WP_065013088.1 | -
Nucleoside-diphosphate kinase (ATP:CDP) | ATP + CDP <=> ADP + CTP | cytosol | 2.7.4.6 | WP_065016724.1 | -
Nucleoside-triphosphatase (CTP) | CTP + H2O => CDP + H+ + Phosphate | cytosol | 3.6.1.5 | WP_065016660.1 | -
Ribonucleoside-diphosphate reductase (CDP) | CDP + Reduced thioredoxin => DCDP + H2O + Oxidized thioredoxin | cytosol | 1.17.4.1 | WP_065014484.1 or WP_065015307.1 or (WP_065013984.1 and WP_082969335.1) | -
Cytidylate kinase (dCMP) | ATP + DCMP <=> ADP + DCDP | cytosol | 2.7.4.25 | WP_065013088.1 | -
Nucleoside-diphosphate kinase (ATP:dCDP) | ATP + DCDP <=> ADP + DCTP | cytosol | 2.7.4.6 | WP_065016724.1 | -
DCTP deaminase | DCTP + H+ + H2O => DUTP + Ammonium | cytosol | 3.5.4.13 | WP_065013656.1 | -
DUTP diphosphatase | DUTP + H2O => DUMP + H+ + Diphosphate | cytosol | 3.6.1.23 | WP_065016313.1 | -
Thymidylate synthase | DUMP + 5,10-Methylenetetrahydrofolate => 7,8-Dihydrofolate + DTMP | cytosol | 2.1.1.45 | WP_065015181.1 or WP_065016367.1 or WP_065016416.1 | -
DTMP kinase | ATP + DTMP <=> ADP + DTDP | cytosol | 2.7.4.9 | WP_065016642.1 | -
Nucleoside-diphosphate kinase (ATP:dTDP) | ATP + DTDP <=> ADP + DTTP | cytosol | 2.7.4.6 | WP_065016724.1 | -
Nucleoside triphosphate pyrophosphorylase (dttp) | DTTP + H2O => DTMP + H+ + Diphosphate | cytosol | 3.6.1.19 | WP_065015394.1 | -
Nucleoside-diphosphate kinase (ATP:dUDP) | ATP + DUDP <=> ADP + DUTP | cytosol | 2.7.4.6 | WP_065016724.1 | -
Nucleoside triphosphate pyrophosphorylase (dctp) | DCTP + H2O => DCMP + H+ + Diphosphate | cytosol | 3.6.1.65 | WP_065015172.1 or WP_065015394.1 | -
Nucleoside triphosphate pyrophosphorylase (ctp) | CTP + H2O => CMP + H+ + Diphosphate | cytosol | 3.6.1.8 | WP_065015172.1 or WP_065015394.1 | -
Diguanylate cyclase | 2 GTP => 2 Diphosphate + Cyclic diguanosine monophosphate | cytosol | - | WP_065015215.1 or WP_065015251.1 or WP_065015425.1 or WP_065016641.1 or WP_082969625.1 | -
GTP diphosphohydrolase | GTP + 2 H2O => GMP + 2 H+ + 2 Phosphate | cytosol | 3.6.1.5 | WP_065014079.1 | -
Guanylate kinase (GMP:ATP) | ATP + GMP <=> ADP + GDP | cytosol | 2.7.4.8 | WP_082969342.1 | -
GTP amine hydrolysis (spontaneous) | GTP + H+ + H2O => Ammonium + XTP | cytosol | - | none (spontaneous) | -
Nucleoside triphosphate pyrophosphorylase (xtp) | H2O + XTP => H+ + Diphosphate + Xanthosine 5'-phosphate | cytosol | 3.6.1.66 | WP_065016155.1 | -
Guanylate cyclase | GTP => 3',5'-Cyclic GMP + Diphosphate | cytosol | 4.6.1.2 | WP_065016168.1 or WP_065016714.1 | -
3',5'-cyclic-nucleotide phosphodiesterase | 3',5'-Cyclic GMP + H2O => GMP + H+ | cytosol | 3.1.4.35 | - | -
Linear diguanylate phosphodiesterase | H2O + 5-Phosphoguanylyl(3->5)guanosine => 2 GMP + H+ | cytosol | - | - | -
Nucleoside-diphosphate kinase (ATP:GDP) | ATP + GDP <=> ADP + GTP | cytosol | 2.7.4.6 | WP_065016724.1 | -
Nucleoside-diphosphate kinase (ATP:UDP) | ATP + UDP <=> ADP + UTP | cytosol | 2.7.4.6 | WP_065016724.1 | -
Nucleoside triphosphate pyrophosphorylase (utp) | H2O + UTP => H+ + Diphosphate + UMP | cytosol | 3.6.1.8 | WP_065015394.1 | -
Nicotinate-nucleotide adenylyltransferase | ATP + H+ + Nicotinate D-ribonucleotide <=> Deamino-NAD+ + Diphosphate | cytosol | 2.7.7.18 | WP_082969509.1 | -
Nucleoside-triphosphatase (GTP) | GTP + H2O => GDP + H+ + Phosphate | cytosol | 3.6.5.6 | WP_065016660.1 | -
Nucleoside triphosphate pyrophosphorylase (gtp) | GTP + H2O => GMP + H+ + Diphosphate | cytosol | 3.6.1.8 | WP_065015394.1 | -
Nucleoside triphosphate pyrophosphorylase (atp) | ATP + H2O => AMP + H+ + Diphosphate | cytosol | 3.6.1.8 | WP_065015394.1 | -
Nucleoside triphosphate tripolyhydrolase | GTP + H2O => Guanosine + Inorganic triphosphate | cytosol | - | WP_065016220.1 | -
Ribonucleoside-diphosphate reductase (ADP) | ADP + Reduced thioredoxin => DADP + H2O + Oxidized thioredoxin | cytosol | 1.17.4.1 | WP_065014484.1 or WP_065015307.1 | -
Deoxyadenylate kinase | ATP + DAMP <=> ADP + DADP | cytosol | 2.7.4.3 | WP_065015314.1 | -
Nucleoside-diphosphate kinase (ATP:dADP) | ATP + DADP <=> ADP + DATP | cytosol | 2.7.4.6 | WP_065016724.1 | -
DATP amine hydrolysis (spontaneous) | DATP + H+ + H2O => DITP + Ammonium | cytosol | - | none (spontaneous) | -
Nucleoside triphosphate pyrophosphorylase (ditp) | DITP + H2O => DIMP + H+ + Diphosphate | cytosol | 3.6.1.66 | WP_065016155.1 | -
5'-nucleotidase (dIMP) | DIMP + H2O => Deoxyinosine + Phosphate | cytosol | - | - | -
Nucleoside triphosphate pyrophosphorylase (datp) | DATP + H2O => DAMP + H+ + Diphosphate | cytosol | 3.6.1.19 | WP_065015394.1 | -
Ribonucleoside-diphosphate reductase (GDP) | GDP + Reduced thioredoxin => DGDP + H2O + Oxidized thioredoxin | cytosol | 1.17.4.1 | WP_065014484.1 or WP_065015307.1 or (WP_065013984.1 and WP_082969335.1) | -
Deoxyguanylate kinase (dGMP:ATP) | ATP + DGMP <=> ADP + DGDP | cytosol | 2.7.4.8 | WP_082969342.1 | -
Nucleoside-diphosphate kinase (ATP:dGDP) | ATP + DGDP <=> ADP + DGTP | cytosol | 2.7.4.6 | WP_065016724.1 | -
Nucleoside triphosphate pyrophosphorylase (dgtp) | DGTP + H2O => DGMP + H+ + Diphosphate | cytosol | 3.6.1.19 | WP_065015394.1 | -
Nucleoside triphosphate tripolyhydrolase | DGTP + H2O => Deoxyguanosine + Inorganic triphosphate | cytosol | 3.1.5.1 | WP_065016220.1 | -
Ribonucleoside-diphosphate reductase (GDP) (glutaredoxin) | GDP + Glutaredoxin (reduced) => DGDP + Glutaredoxin (oxidized) + H2O | cytosol | - | - | -
Ribonucleoside-diphosphate reductase (UDP) | Reduced thioredoxin + UDP => DUDP + H2O + Oxidized thioredoxin | cytosol | 1.17.4.1 | WP_065014484.1 or WP_065015307.1 | -
Ribonucleoside-triphosphate reductase (GTP) (flavodoxin) | GTP + Flavodoxin (reduced) - obsolete => DGTP + H2O + Flavodoxin (oxidized) - obsolete | cytosol | - | - | -

Genes: WP_065014989.1, WP_065015857.1, WP_065015716.1, WP_065013148.1, WP_065013171.1, WP_065013210.1, WP_065014175.1, WP_065016168.1, WP_065016714.1, WP_065014665.1, WP_065015682.1, WP_065015937.1, WP_065014080.1, WP_065015288.1, WP_065013167.1, WP_065014991.1, WP_065013088.1, WP_065015314.1, WP_065013656.1, WP_082969342.1, WP_065015215.1, WP_065015251.1, WP_065015425.1, WP_065016641.1, WP_082969625.1, WP_065016642.1, WP_065016313.1, WP_065014079.1, WP_065015501.1, WP_065015126.1, WP_065015037.1, WP_065016724.1, WP_082969509.1, WP_065016660.1, WP_065015394.1, WP_065016155.1, WP_065015172.1, WP_065016220.1, WP_082969448.1, WP_065014484.1, WP_065015307.1, WP_065013984.1, WP_082969335.1, WP_065014990.1, WP_065015181.1, WP_065016367.1, WP_065016416.1, WP_082969534.1, WP_065014009.1, WP_065014979.1, WP_065013103.1